Organism: Oharaeibacter diazotrophicus. Proteins placed by automatic annotation (unreviewed entries).

Sub-pathway: GMP from guanine
Step 1 of 1: hypoxanthine phosphoribosyltransferase (EC 2.4.2.8); xanthine phosphoribosyltransferase (EC 2.4.2.22). Genes: gpt (EDD54_1459, A0A4R6RLY2)
  IMP + diphosphate = hypoxanthine + 5-phospho-alpha-D-ribose 1-diphosphate [RHEA:17973]
  GMP + diphosphate = guanine + 5-phospho-alpha-D-ribose 1-diphosphate [RHEA:25424]
  XMP + diphosphate = xanthine + 5-phospho-alpha-D-ribose 1-diphosphate [RHEA:10800]

Pathway: GMP biosynthesis via salvage pathway (purine metabolism) in Oharaeibacter diazotrophicus.
